Pentose and glucuronate interconversions in Eggerthella lenta 16A
Subsystem of AGORA2 Eggerthella lenta 16A, a genome-scale metabolic model of Eggerthella lenta 16A, version 2.01. It holds 5 reactions and 20 genes.

reaction | equation | compartment | EC | gene rule | PMID
D-Arabinonate hydro-lyase | D-Arabinonate <-> 2-Dehydro-3-deoxy-D-xylonate + H2O | cytosol | - | Eggerthella_lenta_16A.CDS.3150_CDS or Eggerthella_lenta_16A.CDS.3150 | -
L-arabinitol:NADP oxidoreductase | L-arabinitol + NADP+ <-> L-arabinose + H+ + NADPH | cytosol | 1.1.1.21 | Eggerthella_lenta_16A.CDS.1489 or Eggerthella_lenta_16A.CDS.1489_CDS | -
UDP galactose:undecaprenyl-phosphate galactose phosphotransferase | Undecaprenyl phosphate + UDP-D-galactose(2-) <-> alpha-D-Galactosyl-diphosphoundecaprenol + UMP | cytosol | - | Eggerthella_lenta_16A.CDS.3498 or Eggerthella_lenta_16A.CDS.3462 or Eggerthella_lenta_16A.CDS.3462_CDS or Eggerthella_lenta_16A.CDS.701_CDS or Eggerthella_lenta_16A.CDS.800_CDS or Eggerthella_lenta_16A.CDS.2163 or Eggerthella_lenta_16A.CDS.845 or Eggerthella_lenta_16A.CDS.2163_CDS or Eggerthella_lenta_16A.CDS.701 or Eggerthella_lenta_16A.CDS.800 or Eggerthella_lenta_16A.CDS.845_CDS or Eggerthella_lenta_16A.CDS.3498_CDS | -
UDPglucoseNAD+ oxidoreductase | H2O + 2 NAD+ + UDPglucose <-> 3 H+ + 2 NADH + UDP-D-glucuronate | cytosol | 1.1.1.22 | Eggerthella_lenta_16A.CDS.802_CDS or Eggerthella_lenta_16A.CDS.802 | -
xylose isomerase | aldehydo-D-xylose <-> D-xylulose | cytosol | 5.3.1.5 | Eggerthella_lenta_16A.CDS.2352_CDS or Eggerthella_lenta_16A.CDS.2352 | -

Genes: Eggerthella_lenta_16A.CDS.3150_CDS, Eggerthella_lenta_16A.CDS.3150, Eggerthella_lenta_16A.CDS.1489, Eggerthella_lenta_16A.CDS.1489_CDS, Eggerthella_lenta_16A.CDS.3498, Eggerthella_lenta_16A.CDS.3462, Eggerthella_lenta_16A.CDS.3462_CDS, Eggerthella_lenta_16A.CDS.701_CDS, Eggerthella_lenta_16A.CDS.800_CDS, Eggerthella_lenta_16A.CDS.2163, Eggerthella_lenta_16A.CDS.845, Eggerthella_lenta_16A.CDS.2163_CDS, Eggerthella_lenta_16A.CDS.701, Eggerthella_lenta_16A.CDS.800, Eggerthella_lenta_16A.CDS.845_CDS, Eggerthella_lenta_16A.CDS.3498_CDS, Eggerthella_lenta_16A.CDS.802_CDS, Eggerthella_lenta_16A.CDS.802, Eggerthella_lenta_16A.CDS.2352_CDS, Eggerthella_lenta_16A.CDS.2352